Organism: Staphylococcus lloydii. Proteins placed by automatic annotation (unreviewed entries).

Member: glucosamine-1-phosphate N-acetyltransferase (EC 2.3.1.157); UDP-N-acetylglucosamine diphosphorylase (EC 2.7.7.23). Genes: glmU (ISP08_11440, A0A7T1F9Q0)
  alpha-D-glucosamine 1-phosphate + acetyl-CoA = N-acetyl-alpha-D-glucosamine 1-phosphate + CoA + H(+) [RHEA:13725]
  N-acetyl-alpha-D-glucosamine 1-phosphate + UTP + H(+) = UDP-N-acetyl-alpha-D-glucosamine + diphosphate [RHEA:13509]

Pathway: LPS lipid A biosynthesis (bacterial outer membrane biogenesis) in Staphylococcus lloydii.
